Osmoregulated periplasmic glucan (OPG) biosynthesis in Loktanella atrilutea

Class: Glycan metabolism. Proteins placed by automatic annotation (unreviewed entries).

Other members. Genes: SAMN05444339_10631 (A0A1M5BIL8)
